Organism: Acanthisitta chloris. Proteins placed by automatic annotation (unreviewed entries).

Sub-pathway: (S)-3-hydroxy-3-methylglutaryl-CoA from 3-isovaleryl-CoA
Step 2 of 3: methylcrotonoyl-CoA carboxylase (EC 6.4.1.4). Genes: N310_04563 (A0A091MI62)
  3-methylbut-2-enoyl-CoA + hydrogencarbonate + ATP = 3-methyl-(2E)-glutaconyl-CoA + ADP + phosphate + H(+) [RHEA:13589]

Pathway: L-leucine degradation (amino-acid degradation) in Acanthisitta chloris.
